# Multi-process regulation > Programmed Cell Death (PCD) system > regulatory protein (LSD/LOL)

Organism: Manihot esculenta
Source: MapMan bin assignment (MapMan store resource 540)

Genes assigned to this bin (4):
- LOC110601038 (protein LOL1)
- LOC110603611 (protein LSD1)
- LOC110604255 (protein LOL2)
- LOC110610499 (protein LSD1)

Identifier: 27.2.1
Parent bin: Multi-process regulation > Programmed Cell Death (PCD) system
